Organism: Blautia argi. Proteins placed by automatic annotation (unreviewed entries).

Sub-pathway: D-alanine from L-alanine
Step 1 of 1: alanine racemase (EC 5.1.1.1). Genes: alr (DQQ01_09430, A0A2Z4UBC7)
  L-alanine = D-alanine [RHEA:20249]

Pathway: D-alanine biosynthesis (amino-acid biosynthesis) in Blautia argi.
